EMBL GEMs Xenorhabdus cabanillasii JM26: Glycolysis / Gluconeogenesis
Organism: Xenorhabdus cabanillasii JM26
19 reactions and 26 genes.
The model file names no subsystems; reactions are grouped by the subsystem or pathway that their identifiers have in BiGG, VMH, KEGG or MetaCyc, so a group may be only a fragment of its pathway.

- Ethanol + Nicotinamide adenine dinucleotide phosphate <=> Acetaldehyde + H+ + Nicotinamide adenine dinucleotide phosphate - reduced in the cytosol. Alcohol dehydrogenase (ethanol, NADP) (EC 1.1.1.1, 1.1.1.184, 1.1.1.2), encoded by WP_038259815.1.
- D-Glycerate 2-phosphate <=> H2O + Phosphoenolpyruvate in the cytosol. Enolase (EC 4.2.1.11), encoded by WP_038259295.1.
- ADP + H+ + Phosphoenolpyruvate => ATP + Pyruvate in the cytosol. Pyruvate kinase (EC 2.7.1.40), encoded by WP_038259520.1 or WP_038260332.1 or WP_038269386.1.
- Coenzyme A + Nicotinamide adenine dinucleotide + Pyruvate => Acetyl-CoA + CO2 + Nicotinamide adenine dinucleotide - reduced in the cytosol. Pyruvate dehydrogenase (EC 2.3.1.12), encoded by WP_038270017.1 and WP_038270020.1 and WP_038270024.1.
- ATP + H2O + Pyruvate => AMP + 2 H+ + Phosphoenolpyruvate + Phosphate in the cytosol. Phosphoenolpyruvate synthase (EC 2.7.9.2), encoded by WP_038259514.1.
- ATP + D-Glucose => ADP + D-Glucose 6-phosphate + H+ in the cytosol. Hexokinase (D-glucose:ATP) (EC 2.7.1.2), encoded by WP_038259887.1 or WP_038262498.1.
- D-Glucose 6-phosphate <=> D-Fructose 6-phosphate in the cytosol. Glucose-6-phosphate isomerase (EC 5.3.1.9), encoded by WP_038260249.1.
- ATP + D-Fructose 6-phosphate => ADP + D-Fructose 1,6-bisphosphate + H+ in the cytosol. Phosphofructokinase (EC 2.7.1.11), encoded by WP_038261700.1.
- D-Fructose 1,6-bisphosphate <=> Dihydroxyacetone phosphate + Glyceraldehyde 3-phosphate in the cytosol. Fructose-bisphosphate aldolase (EC 4.1.2.13), encoded by WP_038261953.1 or WP_038269498.1 or WP_038269837.1.
- Dihydroxyacetone phosphate <=> Glyceraldehyde 3-phosphate in the cytosol. Triose-phosphate isomerase (EC 5.3.1.1), encoded by WP_038261694.1.
- Glyceraldehyde 3-phosphate + Nicotinamide adenine dinucleotide + Phosphate <=> 3-Phospho-D-glyceroyl phosphate + H+ + Nicotinamide adenine dinucleotide - reduced in the cytosol. Glyceraldehyde-3-phosphate dehydrogenase (EC 1.2.1.59), encoded by WP_038270201.1.
- 3-Phospho-D-glycerate + ATP <=> 3-Phospho-D-glyceroyl phosphate + ADP in the cytosol. Phosphoglycerate kinase (EC 2.7.2.3), encoded by WP_038261949.1.
- D-Fructose 1,6-bisphosphate + H2O => D-Fructose 6-phosphate + Phosphate in the cytosol. Fructose-bisphosphatase (EC 3.1.3.11), encoded by WP_038261440.1 or WP_038263106.1.
- D-Glycerate 2-phosphate <=> 3-Phospho-D-glycerate in the cytosol. Phosphoglycerate mutase (EC 5.4.2.12), encoded by WP_038262081.1 or WP_038266956.1 or WP_038269674.1.
- Glycogen => Branching glycogen in the cytosol. 1,4-alpha-glucan branching enzyme (glycogen -> bglycogen) (EC 2.4.1.18), no gene assigned.
- Branching glycogen + Phosphate => D-Glucose 1-phosphate in the cytosol. Glycogen phosphorylase (EC 2.4.1.1), encoded by WP_038260713.1.
- ATP + D-Glucose 1-phosphate + H+ => ADPglucose + Diphosphate in the cytosol. Glucose-1-phosphate adenylyltransferase (EC 2.7.7.27), no gene assigned.
- ADPglucose => ADP + Glycogen + H+ in the cytosol. Glycogen synthase (ADPGlc) (EC 2.4.1.21), encoded by WP_038263560.1.
- Glycogen + Phosphate => D-Glucose 1-phosphate in the cytosol. Glycogen phosphorylase, encoded by WP_038260713.1.

Genes: WP_038259815.1, WP_038259295.1, WP_038261953.1, WP_038269498.1, WP_038269837.1, WP_038261440.1, WP_038263106.1, WP_038270201.1, WP_038260713.1, WP_038263560.1, WP_038259887.1, WP_038262498.1, WP_038270017.1, WP_038270020.1, WP_038270024.1, WP_038261700.1, WP_038260249.1, WP_038261949.1, WP_038262081.1, WP_038266956.1, WP_038269674.1, WP_038259514.1, WP_038259520.1, WP_038260332.1, WP_038269386.1, WP_038261694.1